Propanoate degradation in Candidatus Photodesmus katoptron Akat1

Class: Organic acid metabolism. Proteins placed by automatic annotation (unreviewed entries).

Member: aconitate hydratase (EC 4.2.1.3); 2-methylisocitrate dehydratase (EC 4.2.1.99). Genes: O1U_0746 (S3EGZ8)
  citrate = D-threo-isocitrate [RHEA:10336]
  (2S,3R)-3-hydroxybutane-1,2,3-tricarboxylate = 2-methyl-cis-aconitate + H2O [RHEA:17941]
